CTP biosynthesis via de novo pathway in Mycetohabitans endofungorum

Class: Pyrimidine metabolism. Proteins placed by automatic annotation (unreviewed entries).

Sub-pathway: UDP from UMP (UMPK route)
Step 1 of 1: UMP kinase (EC 2.7.4.22). Genes: pyrH (B0O95_104166, A0A2P5KBX0)
  UMP + ATP = UDP + ADP [RHEA:24400]

Sub-pathway: CTP from UDP
Step 2 of 2: CTP synthase (glutamine hydrolyzing) (EC 6.3.4.2). Genes: pyrG (B0O95_105159, A0A2P5KBF5)
  UTP + L-glutamine + ATP + H2O = CTP + L-glutamate + ADP + phosphate + 2 H(+) [RHEA:26426]
  L-glutamine + H2O = L-glutamate + NH4(+) [RHEA:15889]
  UTP + NH4(+) + ATP = CTP + ADP + phosphate + 2 H(+) [RHEA:16597]
